CTP biosynthesis via de novo pathway in Ruegeria meonggei

Class: Pyrimidine metabolism. Proteins placed by automatic annotation (unreviewed entries).

Sub-pathway: UDP from UMP (UMPK route)
Step 1 of 1: UMP kinase (EC 2.7.4.22). Genes: pyrH (RUM8411_01062, A0A1X6YPY0)
  UMP + ATP = UDP + ADP [RHEA:24400]

Sub-pathway: CTP from UDP
Step 2 of 2: CTP synthase (glutamine hydrolyzing) (EC 6.3.4.2). Genes: pyrG (RUM8411_01269, A0A1X6YUF1)
  UTP + L-glutamine + ATP + H2O = CTP + L-glutamate + ADP + phosphate + 2 H(+) [RHEA:26426]
  UTP + NH4(+) + ATP = CTP + ADP + phosphate + 2 H(+) [RHEA:16597]
  L-glutamine + H2O = L-glutamate + NH4(+) [RHEA:15889]
